1,4-dihydroxy-2-naphthoate biosynthesis in Brachybacterium paraconglomeratum

Class: Quinol/quinone metabolism. Proteins placed by automatic annotation (unreviewed entries).

Sub-pathway: 1,4-dihydroxy-2-naphthoate from chorismate
Step 2 of 7: 2-succinyl-5-enolpyruvyl-6-hydroxy-3-cyclohexene-1-carboxylic-acid synthase (EC 2.2.1.9). Genes: menD (DS079_07700, A0A426SLL7)
  isochorismate + 2-oxoglutarate + H(+) = 5-enolpyruvoyl-6-hydroxy-2-succinyl-cyclohex-3-ene-1-carboxylate + CO2 [RHEA:25593]
Step 4 of 7: o-succinylbenzoate synthase (EC 4.2.1.113). Genes: menC (DS079_07695, A0A426SLC7)
  (1R,6R)-6-hydroxy-2-succinyl-cyclohexa-2,4-diene-1-carboxylate = 2-succinylbenzoate + H2O [RHEA:10196]
Step 6 of 7: 1,4-dihydroxy-2-naphthoyl-CoA synthase (EC 4.1.3.36). Genes: menB (DS079_07685, A0A426SLC3)
  2-succinylbenzoyl-CoA + H(+) = 1,4-dihydroxy-2-naphthoyl-CoA + H2O [RHEA:26562]
